Pathway: Porphyrin metabolism - Bacteroides parvus
KEGG pathway bhum00860
Organism: Bacteroides parvus (Prokaryotes > Bacteria > Bacteroidota > Bacteroides)
Projected from a reference pathway through KEGG orthologs, so not all of it need apply to this organism.
Class: Metabolism > Metabolism of cofactors and vitamins

Porphyrins are a group of chemical compounds with the backbone ring structure consisting of four linked pyrrole units. Metal complexes of porphyrins, as well as those of corrinoids with the one-carbon shorter ring structure, play important biological roles. They include iron-containing heme, magnesium-containing chlorophyll, nickel-containing coenzyme F430 and cobalt-containing cobamide (such as vitamin B12 coenzyme) as shown in this map.

Cobalamin biosynthesis, cobyrinate a,c-diamide => cobalamin (module M00122, complete in this genome)
Step 1: Cob(II)yrinate a,c diamide => Adenosyl cobyrinate a,c diamide. 2 ATP + 2 Cob(II)yrinate a,c diamide + [Reduced NADPH---hemoprotein reductase] <=> 2 Triphosphate + 2 Adenosyl cobyrinate a,c diamide + [Oxidized NADPH---hemoprotein reductase] (R12184, EC 2.5.1.17). Catalysed by cob(I)alamin adenosyltransferase: JXR92_005580, JXR92_012270.
Step 2: Adenosyl cobyrinate a,c diamide => Adenosyl cobyrinate hexaamide. Adenosyl cobyrinate a,c diamide + 4 L-Glutamine + 4 ATP + 4 H2O <=> Adenosyl cobyrinate hexaamide + 4 L-Glutamate + 4 Orthophosphate + 4 ADP (R05225, EC 6.3.5.10). Catalysed by adenosylcobyric acid synthase: JXR92_012300.
Step 3: Adenosyl cobyrinate hexaamide => Adenosyl cobinamide. ATP + Adenosyl cobyrinate hexaamide + (R)-1-Aminopropan-2-ol <=> ADP + Orthophosphate + Adenosyl cobinamide (R07302, EC 6.3.1.10). Catalysed by adenosylcobinamide-phosphate synthase: cbiB (JXR92_012310).
Step 4: Adenosyl cobinamide => Adenosyl cobinamide phosphate. Adenosyl cobinamide + ATP <=> Adenosyl cobinamide phosphate + ADP (R05221, EC 2.7.1.156). Catalysed by adenosylcobinamide kinase / adenosylcobinamide-phosphate guanylyltransferase: cobU (JXR92_012340). Alternatively: Adenosyl cobinamide + GTP <=> Adenosyl cobinamide phosphate + GDP (R06558, EC 2.7.1.156). Catalysed by adenosylcobinamide kinase / adenosylcobinamide-phosphate guanylyltransferase: cobU.
* Alternative to steps 3-4: Adenosyl cobyrinate hexaamide => Adenosyl cobinamide phosphate. Adenosyl cobyrinate hexaamide + D-1-Aminopropan-2-ol O-phosphate + ATP <=> Adenosyl cobinamide phosphate + ADP + Orthophosphate (R06529, EC 6.3.1.10). Catalysed by adenosylcobinamide-phosphate synthase: cbiB.
Step 5: Adenosyl cobinamide phosphate => Adenosine-GDP-cobinamide. Adenosyl cobinamide phosphate + GTP <=> Adenosine-GDP-cobinamide + Diphosphate (R05222, EC 2.7.7.62). Catalysed by adenosylcobinamide kinase / adenosylcobinamide-phosphate guanylyltransferase: cobU.
Step 6: New starting compound: Dimethylbenzimidazole => N1-(5-Phospho-alpha-D-ribosyl)-5,6-dimethylbenzimidazole. Nicotinate D-ribonucleotide + Dimethylbenzimidazole <=> Nicotinate + N1-(5-Phospho-alpha-D-ribosyl)-5,6-dimethylbenzimidazole + H+ (R04148, EC 2.4.2.21). Catalysed by nicotinate-nucleotide--dimethylbenzimidazole phosphoribosyltransferase: cobT (JXR92_012335).
Step 7: N1-(5-Phospho-alpha-D-ribosyl)-5,6-dimethylbenzimidazole => alpha-Ribazole. N1-(5-Phospho-alpha-D-ribosyl)-5,6-dimethylbenzimidazole + H2O <=> alpha-Ribazole + Orthophosphate (R04594, EC 3.1.3.73). Catalysed by alpha-ribazole phosphatase: cobC (JXR92_012325).
Step 8: Adenosine-GDP-cobinamide + alpha-Ribazole => Cobamide coenzyme. Cobamide coenzyme + GMP <=> Adenosine-GDP-cobinamide + alpha-Ribazole (R05223, EC 2.7.8.26). Catalysed by adenosylcobinamide-GDP ribazoletransferase: JXR92_012330.

Further reactions
* Sirohydrochlorin => Cobalt-sirohydrochlorin. Sirohydrochlorin + Cobalt ion <=> Cobalt-sirohydrochlorin + 2 H+ (R05807, EC 4.99.1.3). Catalysed by sirohydrochlorin cobaltochelatase: JXR92_012185, JXR92_012220.
* Cobalt-sirohydrochlorin => Cobalt-factor III. Cobalt-sirohydrochlorin + S-Adenosyl-L-methionine <=> Cobalt-factor III + S-Adenosyl-L-homocysteine (R05808, EC 2.1.1.151). Catalysed by precorrin-2/cobalt-factor-2 C20-methyltransferase: JXR92_012120.
* Cobalt-precorrin 5B => Cobalt-precorrin 6. Cobalt-precorrin 5B + S-Adenosyl-L-methionine <=> Cobalt-precorrin 6 + S-Adenosyl-L-homocysteine (R07773, EC 2.1.1.195). Catalysed by cobalt-precorrin-5B (C1)-methyltransferase: cbiD (JXR92_012160).
* Cobalt-dihydro-precorrin 6 => Cobalt-precorrin 7. Cobalt-dihydro-precorrin 6 + S-Adenosyl-L-methionine <=> Cobalt-precorrin 7 + S-Adenosyl-L-homocysteine + CO2 (R07774, EC 2.1.1.196). Catalysed by precorrin-6B C5,15-methyltransferase / cobalt-precorrin-6B C5,C15-methyltransferase: cbiE (JXR92_012170).
* Cobalt-precorrin 7 => Cobalt-precorrin 8. Cobalt-precorrin 7 + S-Adenosyl-L-methionine <=> Cobalt-precorrin 8 + S-Adenosyl-L-homocysteine (R07775, EC 2.1.1.289). Catalysed by precorrin-6B C5,15-methyltransferase / cobalt-precorrin-6B C5,C15-methyltransferase: cbiE.
* Cobyrinate => Cob(II)yrinate a,c diamide. Cobyrinate + 2 L-Glutamine + 2 ATP + 2 H2O <=> Cob(II)yrinate a,c diamide + 2 L-Glutamate + 2 ADP + 2 Orthophosphate (R05815, EC 6.3.5.11). Catalysed by cobyrinic acid a,c-diamide synthase: JXR92_012265.
* Precorrin 2 => Precorrin 3A. S-Adenosyl-L-methionine + Precorrin 2 <=> S-Adenosyl-L-homocysteine + Precorrin 3A + H+ (R03948, EC 2.1.1.130). Catalysed by precorrin-2/cobalt-factor-2 C20-methyltransferase: JXR92_012120.
* Precorrin 6Y => Precorrin 8X. 2 S-Adenosyl-L-methionine + Precorrin 6Y <=> 2 S-Adenosyl-L-homocysteine + Precorrin 8X + CO2 (R05149, EC 2.1.1.132). Catalysed by precorrin-6B C5,15-methyltransferase / cobalt-precorrin-6B C5,C15-methyltransferase: cbiE.
* Hydrogenobyrinate => Hydrogenobyrinate a,c diamide. Hydrogenobyrinate + 2 L-Glutamine + 2 ATP + 2 H2O <=> Hydrogenobyrinate a,c diamide + 2 Orthophosphate + 2 L-Glutamate + 2 ADP (R05224, EC 6.3.5.9). Catalysed by cobyrinic acid a,c-diamide synthase: JXR92_012265.
* Hydrogenobyrinate a,c diamide => Cob(II)yrinate a,c diamide. Hydrogenobyrinate a,c diamide + Cobalt ion + ATP + H2O <=> Cob(II)yrinate a,c diamide + Orthophosphate + ADP + H+ (R05227, EC 6.6.1.2). Catalysed by cobaltochelatase CobN: JXR92_012210.
* L-Glutamate => L-Glutamyl-tRNA(Glu). tRNA(Glu) + L-Glutamate + ATP <=> L-Glutamyl-tRNA(Glu) + Diphosphate + AMP (R05578, EC 6.1.1.17). Catalysed by glutamyl-tRNA synthetase: gltX (JXR92_005860).
* Hydroxymethylbilane => Uroporphyrinogen III. Hydroxymethylbilane <=> Uroporphyrinogen III + H2O (R03165, EC 4.2.1.75). Catalysed by uroporphyrinogen-III synthase: JXR92_003805.
* Cob(I)yrinate a,c diamide => Adenosyl cobyrinate a,c diamide. Cob(I)yrinate a,c diamide + ATP <=> Adenosyl cobyrinate a,c diamide + Triphosphate (R05220, EC 2.5.1.17). Catalysed by cob(I)alamin adenosyltransferase: JXR92_005580, JXR92_012270.
* Bilirubin beta-diglucuronide => D-Urobilinogen. Bilirubin beta-diglucuronide + 2 H2O + 3 Reduced acceptor <=> D-Urobilinogen + 2 D-Glucuronate + 3 Acceptor (R04979, EC 3.2.1.31). Catalysed by beta-glucuronidase: JXR92_000505, JXR92_009980.
* Cob(I)alamin => Cobamide coenzyme. ATP + Cob(I)alamin <=> Triphosphate + Cobamide coenzyme (R01492, EC 2.5.1.17). Catalysed by cob(I)alamin adenosyltransferase: JXR92_005580, JXR92_012270.
* L-Threonine O-3-phosphate => D-1-Aminopropan-2-ol O-phosphate. L-Threonine O-3-phosphate <=> D-1-Aminopropan-2-ol O-phosphate + CO2 (R06530, EC 4.1.1.81). Catalysed by threonine-phosphate decarboxylase: JXR92_012305.
* Cobinamide => Adenosyl cobinamide. ATP + Cobinamide <=> Triphosphate + Adenosyl cobinamide (R07268, EC 2.5.1.17). Catalysed by cob(I)alamin adenosyltransferase: JXR92_005580, JXR92_012270.

Modules complete in this genome
* Cobalamin biosynthesis, cobyrinate a,c-diamide => cobalamin (M00122)
